Carbohydrate-active enzymes of one genome, by CAZy family (locus or protein name [GenBank protein]).
Glycoside Hydrolases (GH) in 42 proteins; GlycosylTransferases (GT) in 36 proteins; Carbohydrate Esterases (CE) in 3 proteins; Auxiliary Activitys (AA) in 1 proteins; Carbohydrate-Binding Modules (CBM) in 23 proteins

GH1
  HUI97_08805 [QSR47449.1]
GH2
  HUI97_19740 [QSR49436.1]
  HUI97_00650 (EbgA) [QSR45973.1]
GH9
  HUI97_05325 [QSR46813.1]
GH13
  HUI97_04980 [QSR46756.1]
  HUI97_02230 [QSR46259.1]
  HUI97_11655 [QSR49698.1]
  HUI97_02110 (TreC) [QSR46242.1]
  HUI97_14995 [QSR48573.1]
  HUI97_10745 [QSR47801.1]
GH18+CBM5+CBM5
  HUI97_04300 [QSR46630.1]
  HUI97_04290 [QSR46628.1]
GH18+CBM5+CBM73
  HUI97_20265 [QSR49532.1]
GH19+CBM5
  HUI97_10910 [QSR47831.1]
GH20
  HUI97_13390 [QSR48271.1]
  HUI97_05315 [QSR46811.1]
GH23
  HUI97_06560 [QSR49642.1]
  HUI97_13245 [QSR48247.1]
  HUI97_02730 (MltC) [QSR46351.1]
  HUI97_16270 [QSR48817.1]
  HUI97_01540 [QSR46139.1]
  HUI97_08120 (MltF) [QSR47332.1]
GH23+CBM50+CBM50+CBM50
  HUI97_06760 [QSR47078.1]
GH32
  HUI97_13775 [QSR48345.1]
GH36
  HUI97_11090 [QSR47864.1]
GH63
  HUI97_05145 (YgjK) [QSR46780.1]
GH73
  HUI97_13035 (FlgJ) [QSR48208.1]
GH77
  HUI97_03145 (MalQ) [QSR46420.1]
GH84
  HUI97_13615 [QSR48316.1]
GH102
  HUI97_10780 (MltA) [QSR47807.1]
GH103
  HUI97_04525 (MltB) [QSR46666.1]
  HUI97_13330 (MltB) [QSR48261.1]
GH108
  HUI97_06380 [QSR47008.1]
GHnc
  HUI97_17285 [QSR49749.1]
  HUI97_10160 (MltG) [QSR47695.1]
GT1
  HUI97_16810 [QSR48916.1]
GT2
  HUI97_14000 [QSR48385.1]
  HUI97_13920 [QSR48371.1]
  HUI97_13885 [QSR49725.1]
  HUI97_14980 [QSR48570.1]
  HUI97_00495 [QSR45949.1]
  HUI97_13915 [QSR48370.1]
  HUI97_09170 [QSR47513.1]
GT2+GTnc
  HUI97_14010 [QSR48387.1]
GT4
  HUI97_09245 [QSR47527.1]
  HUI97_09175 [QSR47514.1]
  HUI97_09160 [QSR47511.1]
  HUI97_00415 [QSR45936.1]
  HUI97_09240 [QSR47526.1]
GT4+CE4
  HUI97_00395 [QSR45932.1]
GT5
  HUI97_17860 (GlgA) [QSR49107.1]
GT9
  HUI97_00490 [QSR45948.1]
  HUI97_00500 (WaaF) [QSR45950.1]
  HUI97_00205 [QSR45898.1]
GT19
  HUI97_15265 (LpxB) [QSR48624.1]
GT28
  HUI97_18535 (MurG) [QSR49219.1]
GT30
  HUI97_00505 (WaaA) [QSR45951.1]
GT35
  HUI97_11570 [QSR47945.1]
GT51
  HUI97_04865 [QSR46733.1]
  HUI97_09680 (MtgA) [QSR47606.1]
  HUI97_03290 (MrcB) [QSR46447.1]
  HUI97_12625 (PbpC) [QSR49711.1]
GT104
  HUI97_04695 (EarP) [QSR46700.1]
GT111
  HUI97_00405 [QSR45934.1]
GT119
  HUI97_18540 (FtsW) [QSR49220.1]
  HUI97_04530 (RodA) [QSR46667.1]
GT121
  HUI97_00400 [QSR45933.1]
  HUI97_09235 [QSR47525.1]
GTnc
  HUI97_09220 [QSR47522.1]
  HUI97_14990 [QSR48572.1]
CE9
  HUI97_13405 (NagA) [QSR48274.1]
CE11
  HUI97_18510 (LpxC) [QSR49214.1]
AA10+CBM73
  HUI97_17760 (GbpA) [QSR49088.1]
CBM5+CBM5
  HUI97_04305 [QSR49628.1]
CBM5+GH19+CBM73
  HUI97_04310 [QSR46631.1]
CBM34+GH13
  HUI97_19700 (MalZ) [QSR49429.1]
CBM41+CBM48+GH13
  HUI97_17675 (PulA) [QSR49071.1]
CBM48+GH13
  HUI97_11265 (GlgX) [QSR47888.1]
  HUI97_03140 (GlgB) [QSR46419.1]
  HUI97_03135 (GlgX) [QSR46418.1]
CBM50
  HUI97_00950 [QSR46033.1]
CBM50+CBM50
  HUI97_16545 [QSR48864.1]
  HUI97_03650 [QSR46515.1]
CBM73
  HUI97_20270 [QSR49533.1]
CBM73+GH18+CBM5
  HUI97_04345 [QSR49629.1]
CBMnc
  HUI97_00140 [QSR45886.1]

Together, these records describe Aeromonas veronii 1708-29120.